# Sulfur relay system - Amphiprion ocellaris (clown anemonefish)
KEGG pathway aoce04122
Organism: Amphiprion ocellaris (clown anemonefish) (Eukaryotes > Animals > Fishes > other Teleostei)
Genes are placed on KEGG's reference pathway by orthology. The organism may not use every step.
Class: Genetic Information Processing > Folding, sorting and degradation

Interactions and regulation (reference wiring, genes placed by orthology)
nfs1 activates 111579881 [TST] group (111579881 [TST], 111583248 [TST], 111583249 [TST], 111583250 [TST], 111583251 [TST]).
111579881 [TST] group activates mocs3.
ctu1 activates ctu2.
nfs1 activates mocs3.
urm1 activates mocs3.
111568821 [MOCS2B] binds mocs3 and mocs2.

Genes
111579881: 3-mercaptopyruvate sulfurtransferase-like [K01011; EC 2.8.1.1, 2.8.1.2]
111583248: 3-mercaptopyruvate sulfurtransferase-like [K01011; EC 2.8.1.1, 2.8.1.2]
111583249: thiosulfate sulfurtransferase-like [K01011; EC 2.8.1.1, 2.8.1.2]
111583250: 3-mercaptopyruvate sulfurtransferase-like [K01011; EC 2.8.1.1, 2.8.1.2]
111583251: 3-mercaptopyruvate sulfurtransferase-like [K01011; EC 2.8.1.1, 2.8.1.2]
111568821: molybdopterin synthase catalytic subunit [K03635; EC 2.8.1.12]
nfs1 (111582808): cysteine desulfurase, mitochondrial [K04487; EC 2.8.1.7]
mocs3 (111569656): adenylyltransferase and sulfurtransferase MOCS3 [K11996; EC 2.7.7.80, 2.8.1.11]
urm1 (111563143): ubiquitin related modifier 1 [K12161]
ctu1 (111571212): cytoplasmic tRNA 2-thiolation protein 1 [K14168; EC 2.7.7.-]
ctu2 (111563651): cytoplasmic tRNA 2-thiolation protein 2 [K14169]
mocs2 (111568822): molybdopterin synthase sulfur carrier subunit [K21232]
